4 hydroxyphenylacetate catabolism in Marinimicrobium agarilyticum DSM 16975
Subsystem of EMBL GEMs Marinimicrobium agarilyticum DSM 16975, a genome-scale metabolic model of Marinimicrobium agarilyticum DSM 16975. It holds 6 reactions and 2 genes.
The model file names no subsystems; reactions are grouped by the subsystem or pathway that their identifiers have in BiGG, VMH, KEGG or MetaCyc, so a group may be only a fragment of its pathway.

reaction | equation | compartment | EC | gene rule | PMID
2HH24DDH: 2hh24dd hydratase | H2O + 2-Hydroxyhepta-2-4-dienedioate -> 4-Hydroxy-2-ketopimelate | cytosol | - | - | -
4H2KPILY: 4h2kpi Lyase | 4-Hydroxy-2-ketopimelate -> Pyruvate + Succinic semialdehyde | cytosol | 4.1.2.52 | - | -
4HOXPACMOF: 4 hydroxyphenylacetate 3 monooxygenase FADH2 | FADH2 + O2 + 4-Hydroxyphenylacetate -> FAD + H2O + 3-4-Dihydroxyphenylacetate | cytosol | 1.14.14.9 | WP_051235099.1 | -
DHPDO: 3 4 dihydroxyphenylacetate 2 3 dioxygenase | O2 + 3-4-Dihydroxyphenylacetate -> H+ + 2-Hydroxy-5-carboxymethylmuconate-Semialdehyde | cytosol | 1.13.11.15 | WP_027328358.1 | -
CMHMI: 5 carboxymethyl 2 hydroxymuconate delta isomerase | 5-Carboxymethyl-2-hydroxymuconate -> 5-Carboxy-2-oxohept-3-enedioate | cytosol | 5.3.3.10 | - | -
HPA3MO: 4 hydroxyphenylacetate 3 monooxygenase nadh | H+ + NADH + O2 + 4-Hydroxyphenylacetate -> H2O + NAD+ + 3-4-Dihydroxyphenylacetate | cytosol | 1.14.14.9 | WP_051235099.1 | -

Genes: WP_051235099.1, WP_027328358.1